EMBL GEMs Criblamydia sequanensis CRIB 18: Inorganic Ion Transport and Metabolism
Organism: Criblamydia sequanensis CRIB 18
22 reactions and 17 genes.
The model file names no subsystems; reactions are grouped by the subsystem or pathway that their identifiers have in BiGG, VMH, KEGG or MetaCyc, so a group may be only a fragment of its pathway.

1. Calcium / sodium antiporter (1:1)
   Calcium [cytosol] + Sodium [periplasm] ⇌ Sodium [cytosol] + Calcium [periplasm]
   Genes: WP_041016805.1

2. Iron (II) transport via ABC system (periplasm)
   ATP [cytosol] + H2O [cytosol] + Fe2+ [periplasm] → ADP [cytosol] + Fe2+ [cytosol] + H+ [cytosol] + Phosphate [cytosol]
   Genes: WP_041017647.1 or WP_041018322.1

3. Ferroxidase, EC 1.16.3.1
   4 Fe2+ + 4 H+ + O2 → 4 Fe3+ + 2 H2O  (periplasm)
   Genes: WP_041017900.1

4. Magnesium (Mg+2) ABC transporter (ubtake, periplasm), EC 3.6.3.2
   ATP [cytosol] + H2O [cytosol] + Magnesium [periplasm] → ADP [cytosol] + H+ [cytosol] + Magnesium [cytosol] + Phosphate [cytosol]
   Genes: WP_041016653.1

5. Sodium transport out via proton antiport (cytoplasm to periplasm)
   Sodium [cytosol] + H+ [periplasm] → H+ [cytosol] + Sodium [periplasm]
   Genes: WP_041017071.1

6. Ammonia reversible transport (periplasm)
   Ammonium [periplasm] ⇌ Ammonium [cytosol]
   Genes: none (spontaneous)

7. NO transport (diffusion)
   Nitric oxide [periplasm] ⇌ Nitric oxide [cytosol]
   Genes: none (spontaneous)

8. O2 transport via diffusion (periplasm)
   O2 [periplasm] ⇌ O2 [cytosol]
   Genes: none (spontaneous)

9. Phosphate reversible transport via symport (periplasm)
   H+ [periplasm] + Phosphate [periplasm] ⇌ H+ [cytosol] + Phosphate [cytosol]
   Genes: WP_079977980.1

10. Cadmium (Cd+2) ABC transporter (periplasm), EC 3.6.3.46
   ATP [cytosol] + Cadmium [cytosol] + H2O [cytosol] → ADP [cytosol] + H+ [cytosol] + Phosphate [cytosol] + Cadmium [periplasm]
   Genes: WP_041018267.1

11. Cadmium (+2) transport in via permease (no H+)
   Cadmium [periplasm] → Cadmium [cytosol]

12. Cobalt (Co+2) ABC transporter (periplasm)
   ATP [cytosol] + Co2+ [cytosol] + H2O [cytosol] → ADP [cytosol] + H+ [cytosol] + Phosphate [cytosol] + Co2+ [periplasm]
   Genes: WP_041018267.1

13. Cobalt transport in via permease (no H+)
   Co2+ [periplasm] → Co2+ [cytosol]

14. Copper (Cu+2) ABC transporter (periplasm), EC 3.6.3.4
   ATP [cytosol] + Cu2+ [cytosol] + H2O [cytosol] → ADP [cytosol] + H+ [cytosol] + Phosphate [cytosol] + Cu2+ [periplasm]
   Genes: WP_041018267.1

15. Copper transport in via permease (no H+)
   Cu2+ [periplasm] → Cu2+ [cytosol]

16. Potassium ABC transporter (periplasm), EC 3.6.3.12
   ATP [cytosol] + H2O [cytosol] + Potassium [periplasm] → ADP [cytosol] + H+ [cytosol] + Potassium [cytosol] + Phosphate [cytosol]
   Genes: WP_041017604.1 and WP_041017605.1 and WP_041017720.1

17. Potassium transport out via proton antiport (periplasm)
   Potassium [cytosol] + H+ [periplasm] → H+ [cytosol] + Potassium [periplasm]
   Genes: WP_041017071.1 or WP_041018332.1

18. Potassium transport in via proton symport (periplasm)
   H+ [periplasm] + Potassium [periplasm] → H+ [cytosol] + Potassium [cytosol]
   Genes: WP_041018052.1

19. Nickle (Ni+2) ABC transporter (periplasm), EC 3.6.3.24
   ATP [cytosol] + H2O [cytosol] + Nickel [cytosol] → ADP [cytosol] + H+ [cytosol] + Phosphate [cytosol] + Nickel [periplasm]
   Genes: WP_041018267.1

20. Nickel (+2) transport in via permease (no H+)
   Nickel [periplasm] → Nickel [cytosol]

21. Zinc (Zn+2) ABC transporter, efflux (periplasm), EC 3.6.3.5
   ATP [cytosol] + H2O [cytosol] + Zinc [cytosol] → ADP [cytosol] + H+ [cytosol] + Phosphate [cytosol] + Zinc [periplasm]
   Genes: WP_041018267.1 or WP_041018401.1

22. Zinc (Zn+2) transport via ABC system (periplasm), EC 3.6.3.5
   ATP [cytosol] + H2O [cytosol] + Zinc [periplasm] → ADP [cytosol] + H+ [cytosol] + Phosphate [cytosol] + Zinc [cytosol]
   Genes: WP_041018097.1 and WP_053331952.1 and WP_053331953.1

Genes: WP_041016805.1, WP_041018267.1, WP_041017647.1, WP_041018322.1, WP_041017900.1, WP_041017604.1, WP_041017605.1, WP_041017720.1, WP_041018052.1, WP_041017071.1, WP_041018332.1, WP_041016653.1, WP_079977980.1, WP_041018401.1, WP_041018097.1, WP_053331952.1, WP_053331953.1